# Biosynthesis of unsaturated fatty acids - Pectobacterium wasabiae
KEGG pathway pws01040
Organism: Pectobacterium wasabiae (Prokaryotes > Bacteria > Enterobacteria > Pectobacterium)
Genes are placed on KEGG's reference pathway by orthology. The organism may not use every step.
Class: Metabolism > Lipid metabolism

Reactions
- Palmitoyl-CoA => Hexadecanoic acid. Palmitoyl-CoA + H2O <=> CoA + Hexadecanoic acid (R01274, EC 3.1.2.2, 3.1.2.20, 3.1.2.-). Catalysed by acyl-CoA thioesterase I: A7983_14745; acyl-CoA thioesterase II: A7983_14450; acyl-CoA thioesterase: A7983_18835.
